Nitrate reduction (assimilation) in Caballeronia glathei

Class: Nitrogen metabolism. Proteins placed by automatic annotation (unreviewed entries).

Other members. Genes: BG61_03775 (A0A069PQS0)
